Organism: Tritonibacter litoralis. Proteins placed by automatic annotation (unreviewed entries).

Sub-pathway: phosphatidylglycerol from CDP-diacylglycerol
Step 2 of 2: phosphatidylglycerophosphatase (EC 3.1.3.27). Genes: GFB49_01905 (A0A843YDQ1)
  a 1,2-diacyl-sn-glycero-3-phospho-(1'-sn-glycero-3'-phosphate) + H2O = a 1,2-diacyl-sn-glycero-3-phospho-(1'-sn-glycerol) + phosphate [RHEA:33751]

Pathway: phosphatidylglycerol biosynthesis (phospholipid metabolism) in Tritonibacter litoralis.
